Organism: Glycine max
Source: MapMan bin assignment (MapMan store resource 533)

Genes assigned to this bin (2):
- LOC100802641 (autophagy-related protein 2)
- LOC100805552 (autophagy-related protein 2)

MapMan bin: Protein homeostasis > autophagy > phagophore expansion > membrane shuttling > ATG9-2-18 membrane-recruiting complex > component ATG2
Identifier: 19.3.3.5.1.2
Parent bin: Protein homeostasis > autophagy > phagophore expansion > membrane shuttling > ATG9-2-18 membrane-recruiting complex
